One subsystem of EMBL GEMs Neomicrococcus aestuarii B18, a genome-scale metabolic model of Neomicrococcus aestuarii B18: 79 reactions and 28 genes.
The model file names no subsystems; reactions are grouped by the subsystem or pathway that their identifiers have in BiGG, VMH, KEGG or MetaCyc, so a group may be only a fragment of its pathway.

- Acetoacetyl-ACP + H+ + NADPH <-> (3R)-3-Hydroxyacyl-[acyl-carrier protein] + NADP+ in the cytosol. 3-oxoacyl-[acyl-carrier-protein] reductase (n-C4:0) (EC 1.1.1.100), encoded by WP_071893628.1 or WP_071894134.1 or WP_071894741.1 or WP_071894766.1.
- (3R)-3-Hydroxyacyl-[acyl-carrier protein] -> But-2-enoyl-[acyl-carrier protein] + H2O in the cytosol. 3-hydroxyacyl-[acyl-carrier-protein] dehydratase (n-C4:0) (EC 4.2.1.58), no gene assigned.
- But-2-enoyl-[acyl-carrier protein] + H+ + NADH -> Butyryl-ACP (n-C4:0ACP) + NAD+ in the cytosol. Enoyl-[acyl-carrier-protein] reductase (NADH) (n-C4:0) (EC 2.3.1.-), no gene assigned.
- Butyryl-ACP (n-C4:0ACP) + H+ + Malonyl-[acyl-carrier protein] -> 3-Oxohexanoyl-[acyl-carrier protein] + Acyl carrier protein + CO2 in the cytosol. 3-oxoacyl-[acyl-carrier-protein] synthase (n-C6:0) (EC 2.3.1.86), encoded by WP_071893448.1.
- 3-Oxohexanoyl-[acyl-carrier protein] + H+ + NADPH <-> (R)-3-Hydroxyhexanoyl-[acyl-carrier protein] + NADP+ in the cytosol. 3-oxoacyl-[acyl-carrier-protein] reductase (n-C6:0) (EC 2.3.1.86), encoded by WP_071893628.1 or WP_071894134.1 or WP_071894741.1 or WP_071894766.1.
- (R)-3-Hydroxyhexanoyl-[acyl-carrier protein] -> H2O + Trans-Hex-2-enoyl-[acyl-carrier protein] in the cytosol. 3-hydroxyacyl-[acyl-carrier-protein] dehydratase (n-C6:0) (EC 4.2.1.59), no gene assigned.
- H+ + NADPH + Trans-Hex-2-enoyl-[acyl-carrier protein] -> Hexanoyl-ACP (n-C6:0ACP) + NADP+ in the cytosol. Enoyl-[acyl-carrier-protein] reductase (NADPH) (n-C6:0) (EC 2.3.1.86), no gene assigned.
- H+ + Hexanoyl-ACP (n-C6:0ACP) + Malonyl-[acyl-carrier protein] -> 3-Oxooctanoyl-[acyl-carrier protein] + Acyl carrier protein + CO2 in the cytosol. 3-oxoacyl-[acyl-carrier-protein] synthase (n-C8:0) (EC 2.3.1.86), encoded by WP_071893448.1.
- 3-Oxooctanoyl-[acyl-carrier protein] + H+ + NADPH <-> (R)-3-Hydroxyoctanoyl-[acyl-carrier protein] + NADP+ in the cytosol. 3-oxoacyl-[acyl-carrier-protein] reductase (n-C8:0) (EC 2.3.1.86), encoded by WP_071893628.1 or WP_071894134.1 or WP_071894741.1 or WP_071894766.1.
- Acyl carrier protein + ATP + Tetradecanoate (n-C14:0) -> AMP + Myristoyl-ACP (n-C14:0ACP) + Diphosphate in the cytosol. Acyl-[acyl-carrier-protein] synthetase (n-C14:0) (EC 6.2.1.20), no gene assigned.
- H+ + Malonyl-[acyl-carrier protein] + Myristoyl-ACP (n-C14:0ACP) -> 3-Oxohexadecanoyl-[acyl-carrier protein] + Acyl carrier protein + CO2 in the cytosol. 3-oxoacyl-[acyl-carrier-protein] synthase (n-C16:0) (EC 2.3.1.86), encoded by WP_071893448.1.
- 3-Oxohexadecanoyl-[acyl-carrier protein] + H+ + NADPH <-> R-3-hydroxypalmitoyl-[acyl-carrier protein] + NADP+ in the cytosol. 3-oxoacyl-[acyl-carrier-protein] reductase (n-C16:0) (EC 2.3.1.86), encoded by WP_071893628.1 or WP_071894134.1 or WP_071894741.1 or WP_071894766.1.
- R-3-hydroxypalmitoyl-[acyl-carrier protein] -> H2O + Trans-Hexadec-2-enoyl-[acyl-carrier protein] in the cytosol. 3-hydroxyacyl-[acyl-carrier-protein] dehydratase (n-C16:0) (EC 4.2.1.59), no gene assigned.
- H+ + NADPH + Trans-Hexadec-2-enoyl-[acyl-carrier protein] -> NADP+ + Palmitoyl-ACP (n-C16:0ACP) in the cytosol. Enoyl-[acyl-carrier-protein] reductase (NADPH) (n-C16:0) (EC 1.3.1.10), no gene assigned.
- H+ + Malonyl-[acyl-carrier protein] + Palmitoyl-ACP (n-C16:0ACP) -> 3-Oxooctadecanoyl-[acyl-carrier protein] + Acyl carrier protein + CO2 in the cytosol. 3-oxoacyl-[acyl-carrier-protein] synthase (n-C18:0) (EC 2.3.1.41), encoded by WP_071893448.1.
- 3-Oxooctadecanoyl-[acyl-carrier protein] + H+ + NADPH <-> (R)-3-Hydroxyoctadecanoyl-[acyl-carrier protein] + NADP+ in the cytosol. 3-oxoacyl-[acyl-carrier-protein] reductase (n-C18:0) (EC 1.1.1.100), encoded by WP_071893628.1 or WP_071894134.1 or WP_071894741.1 or WP_071894766.1.
- (R)-3-Hydroxyoctadecanoyl-[acyl-carrier protein] -> H2O + Trans-octadec-2-enoyl-[acyl-carrier protein] in the cytosol. 3-hydroxyacyl-[acyl-carrier-protein] dehydratase (n-C18:0) (EC 4.2.1.61), no gene assigned.
- H+ + NADPH + Trans-octadec-2-enoyl-[acyl-carrier protein] -> NADP+ + Octadecanoyl-ACP (n-C18:0ACP) in the cytosol. Enoyl-[acyl-carrier-protein] reductase (NADPH) (n-C18:0) (EC 1.3.1.10), no gene assigned.
- Acyl carrier protein + ATP + Decanoate (n-C10:0) -> AMP + Decanoyl-ACP (n-C10:0ACP) + Diphosphate in the cytosol. Acyl-[acyl-carrier-protein] synthetase  (n-C10:0) (EC 6.2.1.20), no gene assigned.
- Decanoyl-ACP (n-C10:0ACP) + H+ + Malonyl-[acyl-carrier protein] -> 3-Oxododecanoyl-[acyl-carrier protein] + Acyl carrier protein + CO2 in the cytosol. 3-oxoacyl-[acyl-carrier-protein] synthase (n-C12:0) (EC 2.3.1.86), encoded by WP_071893448.1.
- 3-Oxododecanoyl-[acyl-carrier protein] + H+ + NADPH <-> (R)-3-Hydroxydodecanoyl-[acyl-carrier protein] + NADP+ in the cytosol. 3-oxoacyl-[acyl-carrier-protein] reductase (n-C12:0) (EC 2.3.1.86), encoded by WP_071893628.1 or WP_071894134.1 or WP_071894741.1 or WP_071894766.1.
- Acyl carrier protein + ATP + Octanoate (n-C8:0) -> AMP + Octanoyl-ACP (n-C8:0ACP) + Diphosphate in the cytosol. Acyl-[acyl-carrier-protein] synthetase  (n-C8:0) (EC 6.2.1.), no gene assigned.
- H+ + Malonyl-[acyl-carrier protein] + Octanoyl-ACP (n-C8:0ACP) -> 3-Oxodecanoyl-[acyl-carrier protein] + Acyl carrier protein + CO2 in the cytosol. 3-oxoacyl-[acyl-carrier-protein] synthase (n-C10:0) (EC 2.3.1.86), encoded by WP_071893448.1.
- 3-Oxodecanoyl-[acyl-carrier protein] + H+ + NADPH <-> (R)-3-Hydroxydecanoyl-[acyl-carrier protein] + NADP+ in the cytosol. 3-oxoacyl-[acyl-carrier-protein] reductase (n-C10:0) (EC 2.3.1.86), encoded by WP_071893628.1 or WP_071894134.1 or WP_071894741.1 or WP_071894766.1.
- (R)-3-Hydroxydecanoyl-[acyl-carrier protein] -> H2O + Trans-Dec-2-enoyl-[acyl-carrier protein] in the cytosol. 3-hydroxyacyl-[acyl-carrier-protein] dehydratase (n-C10:0) (EC 4.2.1.59), no gene assigned.
- Trans-Dec-2-enoyl-[acyl-carrier protein] <-> Cis-dec-3-enoyl-[acyl-carrier protein] (n-C10:1) in the cytosol. Trans-2-decenoyl-ACP isomerase, no gene assigned.
- Cis-dec-3-enoyl-[acyl-carrier protein] (n-C10:1) + H+ + Malonyl-[acyl-carrier protein] -> 3-oxo-cis-dodec-5-enoyl-[acyl-carrier protein] + Acyl carrier protein + CO2 in the cytosol. 3-oxoacyl-[acyl-carrier-protein] synthase (n-C12:1) (EC 2.3.1.41), encoded by WP_071893448.1.
- 3-oxo-cis-dodec-5-enoyl-[acyl-carrier protein] + H+ + NADPH -> (R)-3-hydroxy-cis-dodec-5-enoyl-[acyl-carrier protein] + NADP+ in the cytosol. 3-oxoacyl-[acyl-carrier-protein] reductase (n-C12:1) (EC 1.1.1.100), encoded by WP_071893628.1 or WP_071894134.1 or WP_071894741.1 or WP_071894766.1.
- (R)-3-hydroxy-cis-dodec-5-enoyl-[acyl-carrier protein] -> H2O + Trans-3-cis-5-dodecenoyl-[acyl-carrier protein] in the cytosol. 3-hydroxyacyl-[acyl-carrier-protein] dehydratase (n-C12:1) (EC 4.2.1.61), no gene assigned.
- H+ + NADH + Trans-3-cis-5-dodecenoyl-[acyl-carrier protein] -> Cis-dodec-5-enoyl-[acyl-carrier protein] (n-C12:1) + NAD+ in the cytosol. Enoyl-[acyl-carrier-protein] reductase (NADH) (n-C12:1) (EC 1.3.1.9), no gene assigned.
- Cis-dodec-5-enoyl-[acyl-carrier protein] (n-C12:1) + H+ + Malonyl-[acyl-carrier protein] -> 3-oxo-cis-myristol-7-eoyl-[acyl-carrier protein] + Acyl carrier protein + CO2 in the cytosol. 3-oxoacyl-[acyl-carrier-protein] synthase (n-C14:1) (EC 2.3.1.41), encoded by WP_071893448.1.
- 3-oxo-cis-myristol-7-eoyl-[acyl-carrier protein] + H+ + NADPH -> (R)-3-hydroxy-cis-myristol-7-eoyl-[acyl-carrier protein] + NADP+ in the cytosol. 3-oxoacyl-[acyl-carrier-protein] reductase (n-C14:1) (EC 1.1.1.100), encoded by WP_071893628.1 or WP_071894134.1 or WP_071894741.1 or WP_071894766.1.
- (R)-3-hydroxy-cis-myristol-7-eoyl-[acyl-carrier protein] -> H2O + Trans-3-cis-7-myristoleoyl-[acyl-carrier protein] in the cytosol. 3-hydroxyacyl-[acyl-carrier-protein] dehydratase (n-C14:1) (EC 4.2.1.61), no gene assigned.
- H+ + NADH + Trans-3-cis-7-myristoleoyl-[acyl-carrier protein] -> NAD+ + Cis-tetradec-7-enoyl-[acyl-carrier protein] (n-C14:1) in the cytosol. Enoyl-[acyl-carrier-protein] reductase (NADH) (n-C14:1) (EC 1.3.1.9), no gene assigned.
- H+ + Malonyl-[acyl-carrier protein] + Cis-tetradec-7-enoyl-[acyl-carrier protein] (n-C14:1) -> 3-oxo-cis-palm-9-eoyl-[acyl-carrier protein] + Acyl carrier protein + CO2 in the cytosol. 3-oxoacyl-[acyl-carrier-protein] synthase (n-C16:1) (EC 2.3.1.41), encoded by WP_071893448.1.
- 3-oxo-cis-palm-9-eoyl-[acyl-carrier protein] + H+ + NADPH -> (R)-3-hydroxy-cis-palm-9-eoyl-[acyl-carrier protein] + NADP+ in the cytosol. 3-oxoacyl-[acyl-carrier-protein] reductase (n-C16:1) (EC 1.1.1.100), encoded by WP_071893628.1 or WP_071894134.1 or WP_071894741.1 or WP_071894766.1.
- (R)-3-hydroxy-cis-palm-9-eoyl-[acyl-carrier protein] -> H2O + Trans-3-cis-9-palmitoleoyl-[acyl-carrier protein] in the cytosol. 3-hydroxyacyl-[acyl-carrier-protein] dehydratase (n-C16:1) (EC 4.2.1.61), no gene assigned.
- H+ + NADPH + Trans-3-cis-9-palmitoleoyl-[acyl-carrier protein] -> Cis-hexadec-9-enoyl-[acyl-carrier protein] (n-C16:1) + NADP+ in the cytosol. Enoyl-[acyl-carrier-protein] reductase (NADPH) (n-C16:1) (EC 1.3.1.10), no gene assigned.
- H2O + Cis-hexadec-9-enoyl-[acyl-carrier protein] (n-C16:1) -> Acyl carrier protein + H+ + Hexadecenoate (n-C16:1) in the cytosol. Fatty-acyl-ACP hydrolase (EC 3.1.2.14), no gene assigned.
- Dodecanoyl-ACP (n-C12:0ACP) + H+ + Malonyl-[acyl-carrier protein] -> 3-Oxotetradecanoyl-[acyl-carrier protein] + Acyl carrier protein + CO2 in the cytosol. 3-oxoacyl-[acyl-carrier-protein] synthase (n-C14:0) (EC 2.3.1.86), encoded by WP_071893448.1.
- 3-Oxotetradecanoyl-[acyl-carrier protein] + H+ + NADPH <-> (R)-3-Hydroxytetradecanoyl-[acyl-carrier protein] + NADP+ in the cytosol. 3-oxoacyl-[acyl-carrier-protein] reductase (n-C14:0) (EC 2.3.1.86), encoded by WP_071893628.1 or WP_071894134.1 or WP_071894741.1 or WP_071894766.1.
- 2 D-Alanine + ATP <-> ADP + D-Alanyl-D-alanine + H+ + Phosphate in the cytosol. D-alanine-D-alanine ligase (reversible) (EC 6.3.2.4), encoded by WP_071893396.1.
- D-Alanyl-D-alanine + ATP + UDP-N-acetylmuramoyl-L-alanyl-D-gamma-glutamyl-meso-2,6-diaminopimelate -> ADP + H+ + Phosphate + UDP-N-acetylmuramoyl-L-alanyl-D-glutamyl-meso-2,6-diaminopimeloyl-D-alanyl-D-alanine in the cytosol. UDP-N-acetylmuramoyl-L-alanyl-D-glutamyl-meso-2,6-diaminopimeloyl-D-alanyl-D-alanine synthetase (EC 6.3.2.10), encoded by WP_071893202.1.
- Undecaprenyl phosphate + UDP-N-acetylmuramoyl-L-alanyl-D-glutamyl-meso-2,6-diaminopimeloyl-D-alanyl-D-alanine -> Undecaprenyl-diphospho-N-acetylmuramoyl-L-alanyl-D-glutamyl-meso-2,6-diaminopimeloyl-D-alanyl-D-alanine + UMP in the cytosol. Phospho-N-acetylmuramoyl-pentapeptide-transferase (meso-2,6-diaminopimelate) (EC 2.7.8.13), encoded by WP_071893203.1.
- UDP-N-acetyl-D-glucosamine + Undecaprenyl-diphospho-N-acetylmuramoyl-L-alanyl-D-glutamyl-meso-2,6-diaminopimeloyl-D-alanyl-D-alanine -> H+ + Undecaprenyl-diphospho-N-acetylmuramoyl-(N-acetylglucosamine)-L-ala-D-glu-meso-2,6-diaminopimeloyl-D-ala-D-ala + UDP in the cytosol. UDP-N-acetylglucosamine-N-acetylmuramyl-(pentapeptide)pyrophosphoryl-undecaprenol N-acetylglucosamine transferase (EC 2.4.1.227), encoded by WP_084637276.1.
- ATP [cytosol] + CoA [cytosol] + Decanoate (n-C10:0) [periplasm] + H+ [periplasm] -> AMP [cytosol] + Decanoyl-CoA (n-C10:0CoA) [cytosol] + H+ [cytosol] + Diphosphate [cytosol]. Fatty-acid-CoA ligase (decanoate transport via vectoral Co-A coupling), encoded by WP_071893974.1 or WP_071894116.1 or WP_071894918.1 or WP_084637286.1.
- Decanoyl-CoA (n-C10:0CoA) + H2O -> CoA + Decanoate (n-C10:0) + H+ in the cytosol. Fatty-acid-CoA thioesterase (decanoate) (EC 3.1.2.2), encoded by WP_071893467.1.
- ATP [cytosol] + CoA [cytosol] + Dodecanoate (n-C12:0) [periplasm] + H+ [periplasm] -> AMP [cytosol] + Dodecanoyl-CoA (n-C12:0CoA) [cytosol] + H+ [cytosol] + Diphosphate [cytosol]. Fatty-acid-CoA ligase (dodecanoate transport via vectoral Co-A coupling), encoded by WP_071893974.1 or WP_071894116.1 or WP_071894918.1 or WP_084637286.1.
- Dodecanoyl-CoA (n-C12:0CoA) + H2O -> CoA + Dodecanoate (n-C12:0) + H+ in the cytosol. Fatty-acid-CoA thioesterase (dodecanoate) (EC 3.1.2.2), encoded by WP_071893467.1.
- ATP [cytosol] + CoA [cytosol] + H+ [periplasm] + Tetradecanoate (n-C14:0) [periplasm] -> AMP [cytosol] + H+ [cytosol] + Diphosphate [cytosol] + Tetradecanoyl-CoA (n-C14:0CoA) [cytosol]. Fatty-acid-CoA ligase (tetradecanoate transport via vectoral Co-A coupling), encoded by WP_071893974.1 or WP_071894116.1 or WP_071894918.1 or WP_084637286.1.
- H2O + Tetradecanoyl-CoA (n-C14:0CoA) -> CoA + H+ + Tetradecanoate (n-C14:0) in the cytosol. Fatty-acid-CoA thioesterase (tetradecanoate) (EC 3.1.2.2), encoded by WP_071893467.1 or WP_071894272.1.
- ATP [cytosol] + CoA [cytosol] + H+ [periplasm] + Tetradecenoate (n-C14:1) [periplasm] -> AMP [cytosol] + H+ [cytosol] + Diphosphate [cytosol] + Tetradecenoyl-CoA (n-C14:1CoA) [cytosol]. Fatty-acid-CoA ligase (tetradecenoate transport via vectoral Co-A coupling), encoded by WP_071893974.1 or WP_071894918.1 or WP_084637286.1.
- H2O + Tetradecenoyl-CoA (n-C14:1CoA) -> CoA + H+ + Tetradecenoate (n-C14:1) in the cytosol. Fatty-acid-CoA thioesterase (tetradecenoate), encoded by WP_071893467.1.
- ATP [cytosol] + CoA [cytosol] + H+ [periplasm] + Hexadecanoate (n-C16:0) [periplasm] -> AMP [cytosol] + H+ [cytosol] + Palmitoyl-CoA (n-C16:0CoA) [cytosol] + Diphosphate [cytosol]. Fatty-acid-CoA ligase (hexadecanoate transport via vectoral Co-A coupling), encoded by WP_071893974.1 or WP_071894116.1 or WP_071894918.1 or WP_084637286.1.
- H2O + Palmitoyl-CoA (n-C16:0CoA) -> CoA + H+ + Hexadecanoate (n-C16:0) in the cytosol. Fatty-acid-CoA thioesterase (hexadecanoate) (EC 3.1.2.22), encoded by WP_071893467.1 or WP_071894272.1.
- ATP [cytosol] + CoA [cytosol] + H+ [periplasm] + Hexadecenoate (n-C16:1) [periplasm] -> AMP [cytosol] + H+ [cytosol] + Hexadecenoyl-CoA (n-C16:1CoA) [cytosol] + Diphosphate [cytosol]. Fatty-acid-CoA ligase (hexadecenoate transport via vectoral Co-A coupling), encoded by WP_071893974.1 or WP_071894918.1 or WP_084637286.1.
- H2O + Hexadecenoyl-CoA (n-C16:1CoA) -> CoA + H+ + Hexadecenoate (n-C16:1) in the cytosol. Fatty-acid-CoA thioesterase (hexadecenoate), encoded by WP_071893467.1 or WP_071894272.1.
- ATP [cytosol] + CoA [cytosol] + H+ [periplasm] + Octadecanoate (n-C18:0) [periplasm] -> AMP [cytosol] + H+ [cytosol] + Diphosphate [cytosol] + Stearoyl-CoA (n-C18:0CoA) [cytosol]. Fatty-acid-CoA ligase (octadecanoate transport via vectoral Co-A coupling), encoded by WP_071893974.1 or WP_071894918.1 or WP_084637286.1.
- H2O + Stearoyl-CoA (n-C18:0CoA) -> CoA + H+ + Octadecanoate (n-C18:0) in the cytosol. Fatty-acid-CoA thioesterase (octadecanoate) (EC 3.1.2.2), encoded by WP_071893467.1.
- ATP [cytosol] + CoA [cytosol] + H+ [periplasm] + Octadecenoate (n-C18:1) [periplasm] -> AMP [cytosol] + H+ [cytosol] + Octadecenoyl-CoA (n-C18:1CoA) [cytosol] + Diphosphate [cytosol]. Fatty-acid-CoA ligase (octadecenoate transport via vectoral Co-A coupling), encoded by WP_071893974.1 or WP_071894918.1 or WP_084637286.1.
- H2O + Octadecenoyl-CoA (n-C18:1CoA) -> CoA + H+ + Octadecenoate (n-C18:1) in the cytosol. Fatty-acid-CoA thioesterase (octadecenoate), encoded by WP_071893467.1.
- ATP [cytosol] + CoA [cytosol] + H+ [periplasm] + Hexanoate (n-C6:0) [periplasm] -> AMP [cytosol] + H+ [cytosol] + Hexanoyl-CoA (n-C6:0CoA) [cytosol] + Diphosphate [cytosol]. Fatty-acid-CoA ligase (hexanoate transport via vectoral Co-A coupling), encoded by WP_071893974.1 or WP_071894116.1 or WP_071894918.1 or WP_084637286.1.
- H2O + Hexanoyl-CoA (n-C6:0CoA) -> CoA + H+ + Hexanoate (n-C6:0) in the cytosol. Fatty-acid-CoA thioesterase (hexanoate), encoded by WP_071893467.1.
- ATP [cytosol] + CoA [cytosol] + H+ [periplasm] + Octanoate (n-C8:0) [periplasm] -> AMP [cytosol] + H+ [cytosol] + Octanoyl-CoA (n-C8:0CoA) [cytosol] + Diphosphate [cytosol]. Fatty-acid-CoA ligase (octanoate transport via vectoral Co-A coupling), encoded by WP_071893974.1 or WP_071894116.1 or WP_071894918.1 or WP_084637286.1.
- H2O + Octanoyl-CoA (n-C8:0CoA) -> CoA + H+ + Octanoate (n-C8:0) in the cytosol. Fatty-acid-CoA thioesterase (octanoate), encoded by WP_071893467.1.
- Acetyl-CoA + D-Glucosamine 1-phosphate -> N-Acetyl-D-glucosamine 1-phosphate + CoA + H+ in the cytosol. Glucosamine-1-phosphate N-acetyltransferase (EC 2.3.1.157), encoded by WP_071893964.1.
- N-Acetyl-D-glucosamine 1-phosphate + H+ + UTP -> Diphosphate + UDP-N-acetyl-D-glucosamine in the cytosol. UDP-N-acetylglucosamine diphosphorylase (EC 2.7.7.23), encoded by WP_071893964.1.
- Phosphoenolpyruvate + UDP-N-acetyl-D-glucosamine -> Phosphate + UDP-N-acetyl-3-O-(1-carboxyvinyl)-D-glucosamine in the cytosol. UDP-N-acetylglucosamine 1-carboxyvinyltransferase (EC 2.5.1.7), encoded by WP_071893393.1.
- H+ + NADPH + UDP-N-acetyl-3-O-(1-carboxyvinyl)-D-glucosamine -> NADP+ + UDP-N-acetylmuramate in the cytosol. UDP-N-acetylenolpyruvoylglucosamine reductase (EC 1.3.1.98), encoded by WP_071894929.1.
- L-Alanine + ATP + UDP-N-acetylmuramate -> ADP + H+ + Phosphate + UDP-N-acetylmuramoyl-L-alanine in the cytosol. UDP-N-acetylmuramoyl-L-alanine synthetase (EC 6.3.2.8), encoded by WP_071893206.1.
- ATP + D-Glutamate + UDP-N-acetylmuramoyl-L-alanine -> ADP + H+ + Phosphate + UDP-N-acetylmuramoyl-L-alanyl-D-glutamate in the cytosol. UDP-N-acetylmuramoyl-L-alanyl-D-glutamate synthetase (EC 6.3.2.9), encoded by WP_071893204.1.
- Meso-2,6-Diaminoheptanedioate + ATP + UDP-N-acetylmuramoyl-L-alanyl-D-glutamate -> ADP + H+ + Phosphate + UDP-N-acetylmuramoyl-L-alanyl-D-gamma-glutamyl-meso-2,6-diaminopimelate in the cytosol. UDP-N-acetylmuramoyl-L-alanyl-D-glutamyl-meso-2,6-diaminopimelate synthetase (EC 6.3.2.13), encoded by WP_071893201.1.
- D-Glucose 1-phosphate + H+ + UTP -> Diphosphate + UDPglucose in the cytosol. UTP-glucose-1-phosphate uridylyltransferase (irreversible) (EC 2.7.7.9), encoded by WP_071894997.1.
- H2O + 2 NAD+ + UDPglucose -> 3 H+ + 2 NADH + UDP-D-glucuronate in the cytosol. UDPglucose 6-dehydrogenase (EC 1.1.1.22), encoded by WP_071895000.1.
- D-Fructose 6-phosphate + L-Glutamine -> D-Glucosamine 6-phosphate + L-Glutamate in the cytosol. Glutamine-fructose-6-phosphate transaminase (EC 2.6.1.16), encoded by WP_071894996.1.
- D-Glucosamine 1-phosphate <-> D-Glucosamine 6-phosphate in the cytosol. Phosphoglucosamine mutase (EC 5.4.2.10), encoded by WP_071894420.1.
- D-Glutamate <-> L-Glutamate in the cytosol. Glutamate racemase (EC 5.1.1.3), encoded by WP_084636902.1.
- H2O + 1D-myo-Inositol 1-phosphate -> Myo-Inositol + Phosphate in the cytosol. Myo-inositol 1-phosphatase (EC 3.1.3.25), encoded by WP_071894066.1.
- H2O + Undecaprenyl diphosphate -> H+ + Phosphate + Undecaprenyl phosphate in the cytosol. Undecaprenyl-diphosphatase, encoded by WP_071893622.1.

Subsystem: Cell Envelope Biosynthesis